Camk2g
Organism: Mus musculus (translated from human by orthology)
Evidence: text mining, prediction, high-throughput screens or automatic expansion of pathway diagrams; not curated as such by hand
Identifier: Q923T9
Protein name: Calcium/calmodulin-dependent protein kinase type II subunit gamma

Text-mined or predicted regulation:
1. Cdk2 (Cyclin-dependent kinase 2) acts on Camk2g [NetworKIN; PMID 17570479]
2. Gsk3b (Glycogen synthase kinase-3 beta) acts on Camk2g [NetworKIN; PMID 17570479]
3. Mapk13 (Mitogen-activated protein kinase 13) acts on Camk2g [NetworKIN; PMID 17570479]
4. Prkacb (cAMP-dependent protein kinase catalytic subunit beta) acts on Camk2g [NetworKIN; PMID 17570479]
5. Prkca acts on Camk2g [NetworKIN; PMID 17570479]
6. Rps6ka3 (Ribosomal protein S6 kinase alpha-3) acts on Camk2g [NetworKIN; PMID 17570479]
7. Signalling regulators without a cited paper, each acts on Camk2g: Ppm1f [Reactome]
8. Transcription factors without a cited paper, each regulates transcription of Camk2g: Atf1, Clock, Fli1, Grhl2, Hsf1, Maz, Nfkb1, Nr4a1, Nr5a2, Rara, Smad4, Srebf2, Thap1, Tp63, Zc3h8 [ReMap, DoRothEA confidence D]; Cebpa [HOCOMOCO, PAZAR, DoRothEA confidence C]; Ctcf, E2f1, Egr1, Esr1, Ets1, Fos, Foxa1, Gata2, Hnf4a, Runx1, Spi1, Stat1, Tfap2c, Tp53, Znf263 [PAZAR, DoRothEA confidence D]; Nfe2 [HOCOMOCO, ReMap, DoRothEA confidence C]
9. Phosphorylation at Thr287 by Camk2g [RLIMS-P; PMID 10745110, 1309602, 15056707, 22456474, 22615928, 22717267, 24062638, 26506362, 9204925, 9694809, 9744891]; Prkca [KEA; PMID 17570479]; Rps6ka3 [KEA; PMID 17570479]; Ppm1f [Reactome]
10. Phosphorylation at Thr306 by Camk2g [RLIMS-P; PMID 16805815, 24875483, 9744891]
11. Phosphorylation at Ser315 by Prkca [KEA; PMID 17570479]
12. Phosphorylation at Ser333 by Prkacb [KEA; PMID 17570479]